Steroid degradation - Nocardioides dokdonensis
KEGG pathway ndk00984
Organism: Nocardioides dokdonensis (Prokaryotes > Bacteria > Actinomycetota > Nocardioides)
Derived from the reference map by orthology, which does not show that the pathway is active here.
Class: Metabolism > Xenobiotics biodegradation and metabolism

## Reactions
Cholesterol => Cholest-4-en-3-one. Cholesterol + Oxygen <=> Cholest-4-en-3-one + Hydrogen peroxide (R01459, EC 1.1.3.6). Catalysed by cholesterol oxidase: choD (I601_0323).
Cholest-4-en-3-one => Delta4-Dafachronic acid. Cholest-4-en-3-one + 6 Reduced ferredoxin + 6 H+ + 3 Oxygen <=> Delta4-Dafachronic acid + 6 Oxidized ferredoxin + 4 H2O (R11357, EC 1.14.15.29). Catalysed by cholest-4-en-3-one 26-monooxygenase: I601_3461, I601_3462.
Androstenedione => Androsta-1,4-diene-3,17-dione. Androstenedione + Acceptor <=> Androsta-1,4-diene-3,17-dione + Reduced acceptor (R09884, EC 1.3.99.4). Catalysed by 3-oxosteroid 1-dehydrogenase: ksdD (I601_3473), kstD_1 (I601_0580), kstD_2 (I601_0607).
Androsta-1,4-diene-3,17-dione => 9alpha-Hydroxyandrosta-1,4-diene-3,17-dione. Androsta-1,4-diene-3,17-dione + 2 Reduced ferredoxin + 2 H+ + Oxygen <=> 9alpha-Hydroxyandrosta-1,4-diene-3,17-dione + 2 Oxidized ferredoxin + H2O (R09860, EC 1.14.15.30). Catalysed by 3-ketosteroid 9alpha-monooxygenase subunit A: kshA_2 (I601_3444), kshA_1 (I601_0574); 3-ketosteroid 9alpha-monooxygenase subunit B: hmp_2 (I601_3442).
3-Hydroxy-9,10-secoandrosta-1,3,5(10)-triene-9,17-dione => 3,4-Dihydroxy-9,10-secoandrosta-1,3,5(10)-triene-9,17-dione. 3-Hydroxy-9,10-secoandrosta-1,3,5(10)-triene-9,17-dione + Reduced FMN + Oxygen <=> 3,4-Dihydroxy-9,10-secoandrosta-1,3,5(10)-triene-9,17-dione + FMN + H2O (R09819, EC 1.14.14.12). Catalysed by 3-hydroxy-9,10-secoandrosta-1,3,5(10)-triene-9,17-dione monooxygenase: hsaA_2 (I601_3470), hsaA_1 (I601_0579); 3-hydroxy-9,10-secoandrosta-1,3,5(10)-triene-9,17-dione monooxygenase reductase component: hsaB_2 (I601_3467), hsaB_1 (I601_0582).
3,4-Dihydroxy-9,10-secoandrosta-1,3,5(10)-triene-9,17-dione => 3-Hydroxy-5,9,17-trioxo-4,5:9,10-disecoandrosta-1(10),2-dien-4-oate. 3,4-Dihydroxy-9,10-secoandrosta-1,3,5(10)-triene-9,17-dione + Oxygen <=> 3-Hydroxy-5,9,17-trioxo-4,5:9,10-disecoandrosta-1(10),2-dien-4-oate (R04597, EC 1.13.11.25). Catalysed by 3,4-dihydroxy-9,10-secoandrosta-1,3,5(10)-triene-9,17-dione 4,5-dioxygenase: hsaC_2 (I601_3468), hsaC_1 (I601_0578).
3-Hydroxy-5,9,17-trioxo-4,5:9,10-disecoandrosta-1(10),2-dien-4-oate => 3-[(3aS,4S,7aS)-7a-Methyl-1,5-dioxo-octahydro-1H-inden-4-yl]propanoate. 3-Hydroxy-5,9,17-trioxo-4,5:9,10-disecoandrosta-1(10),2-dien-4-oate + H2O <=> 3-[(3aS,4S,7aS)-7a-Methyl-1,5-dioxo-octahydro-1H-inden-4-yl]propanoate + (2Z,4Z)-2-Hydroxyhexa-2,4-dienoate (R09883, EC 3.7.1.17). Catalysed by 4,5:9,10-diseco-3-hydroxy-5,9,17-trioxoandrosta-1(10),2-diene-4-oate hydrolase: hsaD_2 (I601_3469).
3-[(3aS,4S,7aS)-7a-Methyl-1,5-dioxo-octahydro-1H-inden-4-yl]propanoate => 3-[(3aS,4S,7aS)-7a-Methyl-1,5-dioxo-octahydro-1H-inden-4-yl]propanoyl-CoA. ATP + 3-[(3aS,4S,7aS)-7a-Methyl-1,5-dioxo-octahydro-1H-inden-4-yl]propanoate + CoA <=> AMP + Diphosphate + 3-[(3aS,4S,7aS)-7a-Methyl-1,5-dioxo-octahydro-1H-inden-4-yl]propanoyl-CoA (R10769, EC 6.2.1.41). Catalysed by HIP---CoA ligase: I601_0619, lcfB_1 (I601_0635).
5alpha-Androstane-3,17-dione => Androstenedione. 5alpha-Androstane-3,17-dione + Acceptor <=> Androstenedione + Reduced acceptor (R01834, EC 1.3.99.5). Catalysed by 3-oxo-5alpha-steroid 4-dehydrogenase: urdA (I601_0577), ifcA_1 (I601_1513).
5-Androstene-3,17-dione <=> Androstenedione (R09955, EC 5.3.3.1). Catalysed by steroid Delta-isomerase: ksi (I601_0503), I601_0994.
